One subsystem of EMBL GEMs Pasteurella multocida ATCC 43137, a genome-scale metabolic model of Pasteurella multocida ATCC 43137: 40 reactions and 32 genes.
The model file names no subsystems; reactions are grouped by the subsystem or pathway that their identifiers have in BiGG, VMH, KEGG or MetaCyc, so a group may be only a fragment of its pathway.

1. Calcium / sodium antiporter (1:1)
   Calcium [cytosol] + Sodium [periplasm] <-> Sodium [cytosol] + Calcium [periplasm]
   Genes: WP_010906639.1

2. Chloride transport out via proton antiport (2:1) (periplasm)
   H+ [cytosol] + 2 Chloride [periplasm] -> 2 Chloride [cytosol] + H+ [periplasm]

3. Cuprous Oxidase (Cu+1), EC 1.16.3
   4 Cu+ + 4 H+ + O2 -> 4 Cu2+ + 2 H2O  (periplasm)
   Genes: WP_014326289.1

4. Copper (Cu+2) ABC transporter (periplasm), EC 3.6.3.4
   ATP [cytosol] + Cu2+ [cytosol] + H2O [cytosol] -> ADP [cytosol] + H+ [cytosol] + Phosphate [cytosol] + Cu2+ [periplasm]
   Genes: WP_014326391.1

5. Fe-enterobactin transport via ABC system (periplasm), EC 3.6.3.34
   ATP [cytosol] + H2O [cytosol] + Fe-enterobactin [periplasm] -> ADP [cytosol] + Fe-enterobactin [cytosol] + H+ [cytosol] + Phosphate [cytosol]

6. Fe-enterobactin reduction (Fe(III)-unloading)
   2 Fe-enterobactin + Reduced riboflavin -> 2 Enterochelin + 2 Fe2+ + 2 H+ + Riboflavin  (cytosol)

7. Iron (Fe+2) transport out via proton antiport (periplasm)
   Fe2+ [cytosol] + H+ [periplasm] -> H+ [cytosol] + Fe2+ [periplasm]
   Genes: A6J57_RS06835

8. Iron (II) transport via ABC system (periplasm)
   ATP [cytosol] + H2O [cytosol] + Fe2+ [periplasm] -> ADP [cytosol] + Fe2+ [cytosol] + H+ [cytosol] + Phosphate [cytosol]
   Genes: WP_010906461.1

9. Ferroxidase, EC 1.16.3.1
   4 Fe2+ + 4 H+ + O2 -> 4 Fe3+ + 2 H2O  (periplasm)
   Genes: WP_014326289.1

10. Iron (III) transport via ABC system (periplasm to cytoplasm), EC 3.6.3.30
   ATP [cytosol] + H2O [cytosol] + Fe3+ [periplasm] -> ADP [cytosol] + Fe3+ [cytosol] + H+ [cytosol] + Phosphate [cytosol]
   Genes: A6J57_RS04710 and WP_014326320.1 and WP_014326321.1

11. Enterochelin transport (secretion periplasm)
   Enterochelin [periplasm] + H+ [periplasm] -> H+ [cytosol] + Enterochelin [extracellular space]
   Genes: WP_016504423.1

12. Mercury (Hg+2) transport out via proton antiport (periplasm)
   Hg2+ [cytosol] + H+ [periplasm] -> H+ [cytosol] + Hg2+ [periplasm]
   Genes: A6J57_RS06835

13. Magnesium (+2) transport in via diffusion
   Magnesium [periplasm] -> Magnesium [cytosol]
   Genes: corA

14. Magnesium (Mg+2) ABC transporter (ubtake, periplasm), EC 3.6.3.2
   ATP [cytosol] + H2O [cytosol] + Magnesium [periplasm] -> ADP [cytosol] + H+ [cytosol] + Magnesium [cytosol] + Phosphate [cytosol]
   Genes: A6J57_RS05305

15. Manganese (Mn+2) transport out via proton antiport (periplasm)
   Mn2+ [cytosol] + H+ [periplasm] -> H+ [cytosol] + Mn2+ [periplasm]
   Genes: A6J57_RS06835

16. Molybdate transport via ABC system (periplasm), EC 3.6.3.29
   ATP [cytosol] + H2O [cytosol] + Molybdate [periplasm] -> ADP [cytosol] + H+ [cytosol] + Molybdate [cytosol] + Phosphate [cytosol]
   Genes: modB and modC and modA

17. Sodium proton antiporter (H:NA is 1.5) (periplasm)
   2 Sodium [cytosol] + 3 H+ [periplasm] -> 3 H+ [cytosol] + 2 Sodium [periplasm]
   Genes: WP_005753302.1

18. Sodium proton antiporter (H:NA is 2) (periplasm)
   Sodium [cytosol] + 2 H+ [periplasm] -> 2 H+ [cytosol] + Sodium [periplasm]
   Genes: nhaA

19. Sodium transport out via proton antiport (cytoplasm to periplasm)
   Sodium [cytosol] + H+ [periplasm] -> H+ [cytosol] + Sodium [periplasm]
   Genes: WP_014325871.1 or WP_014326347.1 or WP_015702567.1

20. Ammonia reversible transport (periplasm)
   Ammonium [periplasm] <-> Ammonium [cytosol]
   Genes: none (spontaneous)

21. NO transport (diffusion)
   Nitric oxide [periplasm] <-> Nitric oxide [cytosol]
   Genes: none (spontaneous)

22. O2 transport via diffusion (periplasm)
   O2 [periplasm] <-> O2 [cytosol]
   Genes: none (spontaneous)

23. Phosphate transport via ABC system (uptake, periplasm), EC 3.6.3.27
   ATP [cytosol] + H2O [cytosol] + Phosphate [periplasm] -> ADP [cytosol] + H+ [cytosol] + 2 Phosphate [cytosol]
   Genes: WP_014325911.1 and WP_016504423.1 and WP_016504424.1 and WP_025248447.1

24. Salmochelin s2 Fe III import
   H+ [periplasm] + Salmochelin-S2-Fe-III [extracellular space] -> H+ [cytosol] + Salmochelin-S2-Fe-III [periplasm]
   Genes: WP_015702610.1 or WP_025248526.1

25. Salmochelin s2 Fe III transport via ABC system periplasm
   ATP [cytosol] + H2O [cytosol] + Salmochelin-S2-Fe-III [periplasm] -> ADP [cytosol] + H+ [cytosol] + Phosphate [cytosol] + Salmochelin-S2-Fe-III [cytosol]

26. Salmochelin s2 Fe III reduction and offloading
   Reduced riboflavin + 2 Salmochelin-S2-Fe-III -> 2 Fe2+ + 2 H+ + Riboflavin + 2 Salmochelin-S2  (cytosol)

27. Salmochelin s2 hydrolase
   H2O + Salmochelin-S2 -> Salmochelin-S1 + Salmochelin-SX  (cytosol)

28. Salmochelin s1 hydrolase
   H2O + Salmochelin-S1 -> 2,3-dihydroxybenzoylserine + Salmochelin-SX  (cytosol)

29. Sulfate transport in via proton symport (periplasm to cytoplasm)
   H+ [periplasm] + Sulfate [periplasm] -> H+ [cytosol] + Sulfate [cytosol]
   Genes: WP_025248428.1

30. Sulfate transport via ABC system (periplasm), EC 3.6.3.25
   ATP [cytosol] + H2O [cytosol] + Sulfate [periplasm] -> ADP [cytosol] + H+ [cytosol] + Phosphate [cytosol] + Sulfate [cytosol]
   Genes: modB and modC and modA

31. Cadmium (Cd+2) transport out via proton antiport (periplasm)
   Cadmium [cytosol] + H+ [periplasm] -> H+ [cytosol] + Cadmium [periplasm]
   Genes: A6J57_RS06835

32. Cadmium (+2) transport in via permease (no H+)
   Cadmium [periplasm] -> Cadmium [cytosol]

33. Cobalt (Co+2) transport out via proton antiport (periplasm)
   Co2+ [cytosol] + H+ [periplasm] -> H+ [cytosol] + Co2+ [periplasm]
   Genes: A6J57_RS06835

34. Cobalt transport in via permease (no H+)
   Co2+ [periplasm] -> Co2+ [cytosol]
   Genes: corA

35. Potassium transport in via proton symport (periplasm)
   H+ [periplasm] + Potassium [periplasm] -> H+ [cytosol] + Potassium [cytosol]
   Genes: WP_025248541.1 or (A6J57_RS08095 and WP_025248541.1) or (WP_016570016.1 and WP_025248541.1) or (A6J57_RS08095 and WP_016570016.1 and WP_025248541.1)

36. Potassium transport out via proton antiport (periplasm)
   Potassium [cytosol] + H+ [periplasm] -> H+ [cytosol] + Potassium [periplasm]
   Genes: WP_014326342.1 or WP_014326347.1 or WP_015702567.1

37. Nickle (Ni+2) transport out via proton antiport (periplasm)
   Nickel [cytosol] + H+ [periplasm] -> H+ [cytosol] + Nickel [periplasm]
   Genes: A6J57_RS06835

38. Nickel (+2) transport in via permease (no H+)
   Nickel [periplasm] -> Nickel [cytosol]
   Genes: corA

39. Zinc (Zn+2) transport out via proton antiport (periplasm)
   Zinc [cytosol] + H+ [periplasm] -> H+ [cytosol] + Zinc [periplasm]
   Genes: A6J57_RS06835

40. Zinc (Zn+2) transport via ABC system (periplasm), EC 3.6.3.5
   ATP [cytosol] + H2O [cytosol] + Zinc [periplasm] -> ADP [cytosol] + H+ [cytosol] + Phosphate [cytosol] + Zinc [cytosol]
   Genes: znuB and WP_010906540.1 and WP_014325815.1

Subsystem: Inorganic Ion Transport and Metabolism